Organism: Marchantia polymorpha subsp. ruderalis. Proteins placed by automatic annotation (unreviewed entries).

Member: 2-methoxy-6-polyprenyl-1,4-benzoquinol methylase (EC 2.1.1.201). Genes: COQ5 (AXG93_977s1140, A0A176WBI0)
  a 2-methoxy-6-(all-trans-polyprenyl)benzene-1,4-diol + S-adenosyl-L-methionine = a 5-methoxy-2-methyl-3-(all-trans-polyprenyl)benzene-1,4-diol + S-adenosyl-L-homocysteine + H(+) [RHEA:28286]
Member: 3-demethylubiquinol 3-O-methyltransferase (EC 2.1.1.64); polyprenyldihydroxybenzoate methyltransferase (EC 2.1.1.114). Genes: COQ3 (AXG93_868s1260, A0A176VJZ7)
  a 3-demethylubiquinol + S-adenosyl-L-methionine = a ubiquinol + S-adenosyl-L-homocysteine + H(+) [RHEA:44380]
  a 3-demethylubiquinone + S-adenosyl-L-methionine = a ubiquinone + S-adenosyl-L-homocysteine [RHEA:81215]
  a 3,4-dihydroxy-5-(all-trans-polyprenyl)benzoate + S-adenosyl-L-methionine = a 4-hydroxy-3-methoxy-5-(all-trans-polyprenyl)benzoate + S-adenosyl-L-homocysteine + H(+) [RHEA:44452]
Member: 4-hydroxybenzoate polyprenyltransferase (EC 2.5.1.39). Genes: AXG93_1669s1070 (A0A176W445)
  an all-trans-polyprenyl diphosphate + 4-hydroxybenzoate = a 4-hydroxy-3-(all-trans-polyprenyl)benzoate + diphosphate [RHEA:44504]
Member: 4-hydroxy-3-methoxy-5-polyprenylbenzoate decarboxylase (EC 4.1.1.130). Genes: AXG93_3884s1290 (A0A176WAL0)
  a 4-hydroxy-3-methoxy-5-(all-trans-polyprenyl)benzoate + H(+) = a 2-methoxy-6-(all-trans-polyprenyl)phenol + CO2 [RHEA:81179]
Member: 4-hydroxy-3-polyprenylbenzoate 5-hydroxylase (EC 1.14.15.45); 2-methoxy-6-polyprenylphenol 4-hydroxylase (EC 1.14.15.46). Genes: COQ6 (AXG93_2931s1090, A0A176VVT1)
  a 4-hydroxy-3-(all-trans-polyprenyl)benzoate + 2 reduced [2Fe-2S]-[ferredoxin] + O2 + 2 H(+) = a 3,4-dihydroxy-5-(all-trans-polyprenyl)benzoate + 2 oxidized [2Fe-2S]-[ferredoxin] + H2O [RHEA:81195]
  a 2-methoxy-6-(all-trans-polyprenyl)phenol + 2 reduced [2Fe-2S]-[ferredoxin] + O2 + 2 H(+) = a 2-methoxy-6-(all-trans-polyprenyl)benzene-1,4-diol + 2 oxidized [2Fe-2S]-[ferredoxin] + H2O [RHEA:81183]
Other members. Genes: AXG93_4003s1160 (A0A176WBJ1)

Pathway: ubiquinone biosynthesis (cofactor biosynthesis) in Marchantia polymorpha subsp. ruderalis.
